# Cellular respiration > oxidative phosphorylation > NADH dehydrogenase complex > assembly > assembly factor (NDUFAF4)

Organism: Lotus japonicus
Source: MapMan bin assignment (MapMan store resource 543)

Genes assigned to this bin (1):
- lotjagi6g1v0248500

Identifier: 2.4.1.5.5
Parent bin: Cellular respiration > oxidative phosphorylation > NADH dehydrogenase complex > assembly
